Organism: Gossypium hirsutum
Source: MapMan bin assignment (PLAZA 5.0)

Genes assigned to this bin (2):
- Gohir.D08G168400
- Gohir.A08G147200

MapMan bin: Protein modification > phosphorylation > CMGC protein kinase superfamily > CDK protein kinase families > protein kinase (CDKC)
Identifier: 18.4.3.1.3
Parent bin: Protein modification > phosphorylation > CMGC protein kinase superfamily > CDK protein kinase families
